Organism: Roseospira goensis. Proteins placed by automatic annotation (unreviewed entries).

Sub-pathway: protoheme from protoporphyrin-IX
Step 1 of 1: protoporphyrin ferrochelatase (EC 4.98.1.1); coproporphyrin ferrochelatase (EC 4.99.1.9). Genes: hemH (GGD88_003054, A0A7W6S334)
  heme b + 2 H(+) = protoporphyrin IX + Fe(2+) [RHEA:22584]
  Fe-coproporphyrin III + 2 H(+) = coproporphyrin III + Fe(2+) [RHEA:49572]

Pathway: protoheme biosynthesis (porphyrin-containing compound metabolism) in Roseospira goensis.
